Galactose metabolism in Sphingomonas zeae

Class: Carbohydrate metabolism. Proteins placed by automatic annotation (unreviewed entries).

Member: UDP-glucose 4-epimerase (EC 5.1.3.2). Genes: galE (HP438_00630, A0A7Y6B128)
  UDP-alpha-D-glucose = UDP-alpha-D-galactose [RHEA:22168]
